Organism: Glycine max
Source: SoyCyc table of 20230103 (computationally predicted pathway/genome database)

Steps:
1. 4-coumarate + coenzyme A + ATP => (E)-4-coumaroyl-CoA + AMP + diphosphate (EC 6.2.1.12)
   enzyme: 4-coumarate--CoA ligase, encoded by Glyma.17G064400, Glyma.17G064500, Glyma.17G064600, Glyma.01G232400, Glyma.15G001700, Glyma.11G010500, Glyma.11G209681, Glyma.11G091600, Glyma.13G323000, Glyma.13G372000, Glyma.14G209600, Glyma.18G044900
2. L-quinate + (E)-4-coumaroyl-CoA => trans-5-O-(4-coumaroyl)-D-quinate + coenzyme A (EC 2.3.1.133)
   no enzyme is linked to this step in the database
3. H+ + trans-5-O-(4-coumaroyl)-D-quinate + dioxygen + NADPH => chlorogenate + H2O + NADP+ (EC 1.14.13.36)
   no enzyme is linked to this step in the database
4. chlorogenate + coenzyme A <=> (E)-caffeoyl-CoA + L-quinate (EC 2.3.1)
   no enzyme is linked to this step in the database
5. shikimate + (E)-4-coumaroyl-CoA => 4-coumaroylshikimate + coenzyme A (EC 2.3.1.133)
   enzyme: shikimate O-hydroxycinnamoyltransferase, encoded by Glyma.16G039600, Glyma.16G148300, Glyma.16G180500, Glyma.04G040000, Glyma.04G040200, Glyma.17G171300, Glyma.17G152600, Glyma.20G045800, Glyma.02G254600, Glyma.10G060700, Glyma.10G061300, Glyma.08G003700, Glyma.08G220200, Glyma.08G311600, Glyma.08G311800, Glyma.08G003802, Glyma.08G311900, Glyma.08G312000, Glyma.08G311500, Glyma.01G112900, Glyma.15G241300, Glyma.07G021600, Glyma.11G166800, Glyma.11G166600, Glyma.09G134600, Glyma.13G072000, Glyma.13G371000, Glyma.05G092400, Glyma.14G061800, Glyma.06G041400, Glyma.03G078200, Glyma.18G104000, Glyma.18G113100, Glyma.18G104100, Glyma.18G029900, Glyma.18G059500, Glyma.18G103400, Glyma.18G103500, Glyma.18G103600
   follows step 1
6. 4-coumaroylshikimate + NADPH + dioxygen + H+ => 5-O-caffeoylshikimate + NADP+ + H2O (EC 1.14.13.36)
   no enzyme is linked to this step in the database
7. 5-O-caffeoylshikimate + coenzyme A => (E)-caffeoyl-CoA + shikimate (EC 2.3.1)
   enzyme: caffeoyl-CoA:shikimate O-(hydroxycinnamoyl)transferase, encoded by Glyma.11G227600, Glyma.03G246600, Glyma.19G244100
8. S-adenosyl-L-methionine + (E)-caffeoyl-CoA => H+ + feruloyl-CoA + S-adenosyl-L-homocysteine (EC 2.1.1.104)
   enzyme: caffeoyl-CoA O-methyltransferase, encoded by Glyma.17G171100, Glyma.02G103500, Glyma.08G104000, Glyma.08G030400, Glyma.08G030500, Glyma.08G175700, Glyma.01G187700, Glyma.01G004200, Glyma.15G250900, Glyma.07G214700, Glyma.11G054500, Glyma.05G223400
   follows step 4
9. H+ + feruloyl-CoA + NADPH => coniferaldehyde + NADP+ + coenzyme A (EC 1.2.1.44)
   enzyme: cinnamoyl-CoA reductase, encoded by Glyma.08G216200
10. H+ + coniferaldehyde + NADPH + dioxygen => 5-hydroxy-coniferaldehyde + NADP+ + H2O (EC 1.14.13)
   enzyme: coniferyl aldehyde 5-hydroxylase, encoded by Glyma.16G131200, Glyma.01G169200, Glyma.11G074100, Glyma.19G018300
11. S-adenosyl-L-methionine + 5-hydroxy-coniferaldehyde => H+ + S-adenosyl-L-homocysteine + sinapaldehyde (EC 2.1.1.68)
   no enzyme is linked to this step in the database
12. sinapaldehyde + NADPH + H+ => sinapyl alcohol + NADP+ (EC 1.1.1.195)
   no enzyme is linked to this step in the database
13. coniferaldehyde + NADPH + H+ => coniferyl alcohol + NADP+ (EC 1.1.1.195, 1.1.1.194)
   enzyme: coniferyl alcohol dehydrogenase, encoded by Glyma.08G080900, Glyma.08G080600, Glyma.08G080700, Glyma.15G132600, Glyma.09G026900, Glyma.05G125800, Glyma.05G125900
   follows step 9
14. (E)-4-coumaroyl-CoA + NADPH + H+ => 4-coumaraldehyde + NADP+ + coenzyme A (EC 1.2.1.44)
   no enzyme is linked to this step in the database
   follows step 1
15. 4-coumaraldehyde + NADPH + H+ => 4-coumaryl alcohol + NADP+ (EC 1.1.1.195)
   no enzyme is linked to this step in the database

Genes (78): Glyma.17G064400, Glyma.17G064500, Glyma.17G064600, Glyma.01G232400, Glyma.15G001700, Glyma.11G010500, Glyma.11G209681, Glyma.11G091600, Glyma.13G323000, Glyma.13G372000, Glyma.14G209600, Glyma.18G044900, Glyma.16G039600, Glyma.16G148300, Glyma.16G180500, Glyma.04G040000, Glyma.04G040200, Glyma.17G171300, Glyma.17G152600, Glyma.20G045800, Glyma.02G254600, Glyma.10G060700, Glyma.10G061300, Glyma.08G003700, Glyma.08G220200, Glyma.08G311600, Glyma.08G311800, Glyma.08G003802, Glyma.08G311900, Glyma.08G312000, Glyma.08G311500, Glyma.01G112900, Glyma.15G241300, Glyma.07G021600, Glyma.11G166800, Glyma.11G166600, Glyma.09G134600, Glyma.13G072000, Glyma.13G371000, Glyma.05G092400, Glyma.14G061800, Glyma.06G041400, Glyma.03G078200, Glyma.18G104000, Glyma.18G113100, Glyma.18G104100, Glyma.18G029900, Glyma.18G059500, Glyma.18G103400, Glyma.18G103500, Glyma.18G103600, Glyma.11G227600, Glyma.03G246600, Glyma.19G244100, Glyma.17G171100, Glyma.02G103500, Glyma.08G104000, Glyma.08G030400, Glyma.08G030500, Glyma.08G175700, Glyma.01G187700, Glyma.01G004200, Glyma.15G250900, Glyma.07G214700, Glyma.11G054500, Glyma.05G223400, Glyma.08G216200, Glyma.16G131200, Glyma.01G169200, Glyma.11G074100, Glyma.19G018300, Glyma.08G080900, Glyma.08G080600, Glyma.08G080700, Glyma.15G132600, Glyma.09G026900, Glyma.05G125800, Glyma.05G125900

This is the pathway phenylpropanoid biosynthesis

Identifier: PWY-361
Synonyms: monolignol biosynthesis; monolignols biosynthesis; lignin biosynthesis
Pathway class: Lignin Biosynthesis; Secondary Cell Wall
Linked pathways: NADPH -> (S)-malate + NADP+ => pyruvate + CO2 + NADPH; sinapaldehyde -> ferulate and sinapate biosynthesis; coniferaldehyde -> monolignol glucosides biosynthesis -> ferulate and sinapate biosynthesis; 4-coumarate -> phenylpropanoid biosynthesis, initial reactions
Evidence in the reference record: experimental
References: PMID 14503002, 11960740

Summary (from the reference record of this pathway):
Lignin is a three dimensional polymer of phenylpropanoid alcohols (monolignols). Lignin is always associated with cell wall cellulose and hemicellulose, and provides mechanical rigidity to plant-supporting and plant-conducting tissues. There are three monolignols, p-coumaryl alcohol, coniferyl alcohol, and sinapyl alcohol. The relative amounts of these monolignols found in lignin show plant specificity. Gymnosperm lignins contain mainly coniferyl alcohol, angiosperm lignins contain both coniferyl alcohol and sinapyl alcohol, whereas all three types of monolignols are found within lignins of grasses. The transport of monolignols to the cell wall and their lignification to lignin is poorly understood. These events possibly involve glucosylation. Lignification is possibly catalyzed by peroxidase. In the past decade, the lignin biosynthesis pathway has been redrawn several times based on new genetic and biochemical evidences. The pathway depicted here only illustrates the major routes to lignin monomers.
